Pathway: Biosynthesis of various plant secondary metabolites - Kangiella sediminilitoris
KEGG pathway ksd00999
Organism: Kangiella sediminilitoris (Prokaryotes > Bacteria > other Gammaproteobacteria > Kangiella)
The steps and any description are KEGG's general ones. This genome's genes are matched to them by orthology.
Class: Metabolism > Biosynthesis of other secondary metabolites

Reactions:
- L-Methionine => S-Adenosyl-L-methionine. Orthophosphate + Diphosphate + S-Adenosyl-L-methionine <=> ATP + L-Methionine + H2O (R00177, EC 2.5.1.6). Catalysed by S-adenosylmethionine synthetase: KS2013_2156.
- 3-Dehydroshikimate => 3,5-Dehydroshikimate. 3-Dehydroshikimate + NADP+ <=> 3,5-Dehydroshikimate + NADPH + H+ (R12885, EC 1.1.1.25). Catalysed by shikimate dehydrogenase: KS2013_98.
